Propanoyl-CoA degradation in Octadecabacter ascidiaceicola

Class: Metabolic intermediate metabolism. Proteins placed by automatic annotation (unreviewed entries).

Sub-pathway: succinyl-CoA from propanoyl-CoA
Step 1 of 3: propionyl-CoA carboxylase (EC 6.4.1.3). Genes: accA1_2 (OCA8868_00886, A0A238JTG6)
  propanoyl-CoA + hydrogencarbonate + ATP = (S)-methylmalonyl-CoA + ADP + phosphate + H(+) [RHEA:23720]
